Glycine and Serine Metabolism in Rhizobium lusitanum P1 7
Subsystem of EMBL GEMs Rhizobium lusitanum P1 7, a genome-scale metabolic model of Rhizobium lusitanum P1 7. It holds 11 reactions and 18 genes.
The model file names no subsystems; reactions are grouped by the subsystem or pathway that their identifiers have in BiGG, VMH, KEGG or MetaCyc, so a group may be only a fragment of its pathway.

1. D-serine dehydrogenase
   NADP+ + D-Serine <-> 2-Aminomalonate semialdehyde + H+ + NADPH  (cytosol)
   Genes: WP_028753503.1

2. L-serine dehydrogenase, EC 1.1.1.276
   NADP+ + L-Serine <-> 2-Aminomalonate semialdehyde + H+ + NADPH  (cytosol)
   Genes: WP_028753503.1 or WP_037199084.1

3. Glycerate kinase, EC 2.7.1.31
   ATP + (R)-Glycerate -> D-Glycerate 2-phosphate + ADP + H+  (cytosol)
   Genes: WP_092573345.1

4. Phosphoglycerate dehydrogenase, EC 1.1.1.95
   3-Phospho-D-glycerate + NAD+ -> 3-Phosphohydroxypyruvate + H+ + NADH  (cytosol)
   Genes: WP_037195954.1 or WP_037196518.1 or WP_037197885.1 or WP_047555709.1 or WP_092573357.1

5. Phosphoserine transaminase, EC 2.6.1.52
   3-Phosphohydroxypyruvate + L-Glutamate -> 2-Oxoglutarate + O-Phospho-L-serine  (cytosol)
   Genes: WP_092573416.1

6. Phosphoserine phosphatase (L-serine), EC 3.1.3.3
   H2O + O-Phospho-L-serine -> Phosphate + L-Serine  (cytosol)
   Genes: WP_037202674.1

7. Glycine hydroxymethyltransferase, reversible, EC 2.1.2.1
   L-Serine + 5,6,7,8-Tetrahydrofolate <-> Glycine + H2O + 5,10-Methylenetetrahydrofolate  (cytosol)
   Genes: WP_037194091.1

8. Glycine C-acetyltransferase, EC 2.3.1.37
   Acetyl-CoA + Glycine <-> L-2-Amino-3-oxobutanoate + CoA  (cytosol)
   Genes: WP_047638625.1 or WP_092572995.1

9. L-serine deaminase, EC 4.3.1.19
   L-Serine -> Ammonium + Pyruvate  (cytosol)
   Genes: WP_004128886.1 or WP_037197647.1 or WP_092573770.1

10. D-serine deaminase, EC 4.3.1.18
   D-Serine -> Ammonium + Pyruvate  (cytosol)
   Genes: WP_092573770.1

11. L-threonine dehydrogenase, EC 1.1.1.103
   NAD+ + L-Threonine -> L-2-Amino-3-oxobutanoate + H+ + NADH  (cytosol)
   Genes: WP_037194576.1 or WP_037199466.1